MapMan bin: Cell cycle organisation > DNA replication > elongation > DNA polymerase alpha complex
Species: Panicum hallii
Database: MapMan bin assignment (PLAZA 5.0)
Identifier: 13.2.3.1
Parent bin: Cell cycle organisation > DNA replication > elongation
Child terms with annotated genes: Cell cycle organisation > DNA replication > elongation > DNA polymerase alpha complex > catalytic component POLA1 (1); Cell cycle organisation > DNA replication > elongation > DNA polymerase alpha complex > replication fork tethering component POLA2 (2); Cell cycle organisation > DNA replication > elongation > DNA polymerase alpha complex > primase component POLA3 (1); Cell cycle organisation > DNA replication > elongation > DNA polymerase alpha complex > primase component POLA4 (3)

Cell cycle organisation > DNA replication > elongation > DNA polymerase alpha complex > catalytic component POLA1 (1):
Pahal.5G076700

Cell cycle organisation > DNA replication > elongation > DNA polymerase alpha complex > replication fork tethering component POLA2 (2):
- Pahal.2G385200
- Pahal.3G067300

Cell cycle organisation > DNA replication > elongation > DNA polymerase alpha complex > primase component POLA3 (1):
Pahal.7G122800

Cell cycle organisation > DNA replication > elongation > DNA polymerase alpha complex > primase component POLA4 (3):
Pahal.3G315100, Pahal.5G173700, Pahal.9G300800
